Organism: Oryza sativa ssp. japonica
Source: MapMan bin assignment (PLAZA 5.0)

Genes assigned to this bin (1):
- LOC4347508 (ribulose-phosphate 3-epimerase, cytoplasmic isoform-like)

MapMan bin: Enzyme classification > EC_5 isomerases > EC_5.1 racemase or epimerase
Identifier: 50.5.1
Parent bin: Enzyme classification > EC_5 isomerases
